A KEGG organism pathway
Organism: Francisella hispaniensis 3523 (Prokaryotes > Bacteria > other Gammaproteobacteria > Francisella)
Projected from a reference pathway through KEGG orthologs, so not all of it need apply to this organism.

Reactions
2-Oxo-3-hydroxy-4-phosphobutanoate <=> O-Phospho-4-hydroxy-L-threonine. O-Phospho-4-hydroxy-L-threonine + 2-Oxoglutarate <=> 2-Oxo-3-hydroxy-4-phosphobutanoate + L-Glutamate (R05085, EC 2.6.1.52). Catalysed by phosphoserine aminotransferase: FN3523_1060.
D-Ribose 5-phosphate + D-Glyceraldehyde 3-phosphate + L-Glutamine => Pyridoxal phosphate. D-Ribose 5-phosphate + D-Glyceraldehyde 3-phosphate + L-Glutamine <=> Pyridoxal phosphate + L-Glutamate + 3 H2O + Orthophosphate (R10089, EC 4.3.3.6). Catalysed by pyridoxal 5'-phosphate synthase pdxS subunit: FN3523_0541; pyridoxal 5'-phosphate synthase pdxT subunit: FN3523_0542.
O-Phospho-4-hydroxy-L-threonine => 4-Hydroxy-L-threonine. O-Phospho-4-hydroxy-L-threonine + H2O <=> 4-Hydroxy-L-threonine + Orthophosphate (R05086, EC 4.2.3.1). Catalysed by threonine synthase: FN3523_0486, FN3523_0834.
Pyridoxal => Pyridoxal phosphate. ATP + Pyridoxal <=> ADP + Pyridoxal phosphate (R00174, EC 2.7.1.35). Catalysed by pyridoxine kinase: FN3523_0188.
Pyridoxine => Pyridoxine phosphate. ATP + Pyridoxine <=> ADP + Pyridoxine phosphate (R01909, EC 2.7.1.35). Catalysed by pyridoxine kinase: FN3523_0188.
Pyridoxamine => Pyridoxamine phosphate. ATP + Pyridoxamine <=> ADP + Pyridoxamine phosphate (R02493, EC 2.7.1.35). Catalysed by pyridoxine kinase: FN3523_0188.

This pathway is Vitamin B6 metabolism - Francisella hispaniensis 3523.
KEGG pathway fcn00750
Class: Metabolism > Metabolism of cofactors and vitamins

Modules complete in this genome
Pyridoxal phosphate biosynthesis, R5P + glyceraldehyde-3P + glutamine => pyridoxal-P (M00916)
